# Glycerophospholipid metabolism - Gluconobacter frateurii
KEGG pathway gfa00564
Organism: Gluconobacter frateurii (Prokaryotes > Bacteria > Alphaproteobacteria > Gluconobacter)
Projected from a reference pathway through KEGG orthologs, so not all of it need apply to this organism.
Class: Metabolism > Lipid metabolism

Phosphatidylcholine (PC) biosynthesis, PE => PC (module M00091, complete in this genome)
(1) Phosphatidylethanolamine => Phosphatidyl-N-methylethanolamine. S-Adenosyl-L-methionine + Phosphatidylethanolamine <=> S-Adenosyl-L-homocysteine + Phosphatidyl-N-methylethanolamine (R02056, EC 2.1.1.17). Catalysed by phosphatidylethanolamine/phosphatidyl-N-methylethanolamine N-methyltransferase: MKW11_09700.
(2) Phosphatidyl-N-methylethanolamine => Phosphatidyl-N-dimethylethanolamine. S-Adenosyl-L-methionine + Phosphatidyl-N-methylethanolamine <=> S-Adenosyl-L-homocysteine + Phosphatidyl-N-dimethylethanolamine (R03424, EC 2.1.1.71). Catalysed by phosphatidylethanolamine/phosphatidyl-N-methylethanolamine N-methyltransferase: MKW11_09700.
(3) Phosphatidyl-N-dimethylethanolamine => Phosphatidylcholine. S-Adenosyl-L-methionine + Phosphatidyl-N-dimethylethanolamine <=> S-Adenosyl-L-homocysteine + Phosphatidylcholine (R01320, EC 2.1.1.71). Catalysed by phosphatidylethanolamine/phosphatidyl-N-methylethanolamine N-methyltransferase: MKW11_09700.

Phosphatidylethanolamine (PE) biosynthesis, PA => PS => PE (module M00093, complete in this genome)
(1) Phosphatidate => CDP-diacylglycerol. CTP + Phosphatidate <=> Diphosphate + CDP-diacylglycerol (R01799, EC 2.7.7.41). Catalysed by phosphatidate cytidylyltransferase: MKW11_09105.
(2) CDP-diacylglycerol => Phosphatidylserine. CDP-diacylglycerol + L-Serine <=> CMP + Phosphatidylserine (R01800, EC 2.7.8.8). Catalysed by CDP-diacylglycerol---serine O-phosphatidyltransferase: MKW11_01565.
(3) Phosphatidylserine => Phosphatidylethanolamine. Phosphatidylserine <=> Phosphatidylethanolamine + CO2 (R02055, EC 4.1.1.65). Catalysed by phosphatidylserine decarboxylase: MKW11_01560.

Further reactions
* Phosphatidylcholine => Choline phosphate + 1,2-Diacyl-sn-glycerol. Phosphatidylcholine + H2O <=> 1,2-Diacyl-sn-glycerol + Choline phosphate (R01312, EC 3.1.4.3). Catalysed by phospholipase C: MKW11_13770, MKW11_13785, MKW11_13965.
* sn-Glycero-3-phosphocholine => sn-Glycerol 3-phosphate + Choline. sn-Glycero-3-phosphocholine + H2O <=> Choline + sn-Glycerol 3-phosphate (R01030, EC 3.1.4.46). Catalysed by glycerophosphoryl diester phosphodiesterase: MKW11_03350, MKW11_08815.
* sn-Glycerol 3-phosphate <=> Glycerone phosphate. sn-Glycerol 3-phosphate + NAD+ <=> Glycerone phosphate + NADH + H+ (R00842, EC 1.1.1.94). Catalysed by glycerol-3-phosphate dehydrogenase (NAD(P)+): MKW11_09780.
* 1-Acyl-sn-glycerol 3-phosphate => Phosphatidate. Phosphatidate + CoA <=> 1-Acyl-sn-glycerol 3-phosphate + Acyl-CoA (R02241, EC 2.3.1.51). Catalysed by 1-acyl-sn-glycerol-3-phosphate acyltransferase: MKW11_01525.
* sn-Glycerol 3-phosphate <=> Glycerone phosphate. sn-Glycerol 3-phosphate + NADP+ <=> Glycerone phosphate + NADPH + H+ (R00844, EC 1.1.1.94). Catalysed by glycerol-3-phosphate dehydrogenase (NAD(P)+): MKW11_09780.
* sn-Glycerol 3-phosphate <=> Glycerone phosphate. sn-Glycerol 3-phosphate + FAD <=> Glycerone phosphate + FADH2 (R00848, EC 1.1.5.3). Catalysed by glycerol-3-phosphate dehydrogenase: MKW11_10735, glpD (MKW11_10795).
* sn-Glycerol 3-phosphate => 1-Acyl-sn-glycerol 3-phosphate. Acyl phosphate + sn-Glycerol 3-phosphate <=> 1-Acyl-sn-glycerol 3-phosphate + Orthophosphate (R12241, EC 2.3.1.275). Catalysed by acyl phosphate:glycerol-3-phosphate acyltransferase: plsY (MKW11_06645).
* Phosphatidylethanolamine => Ethanolamine phosphate + 1,2-Diacyl-sn-glycerol. Phosphatidylethanolamine + H2O <=> 1,2-Diacyl-sn-glycerol + Ethanolamine phosphate (R02052, EC 3.1.4.3). Catalysed by phospholipase C: MKW11_13770, MKW11_13785, MKW11_13965.
* Ethanolamine <=> Acetaldehyde. Ethanolamine <=> Acetaldehyde + Ammonia (R00749, EC 4.3.1.7). Catalysed by ethanolamine ammonia-lyase large subunit: MKW11_13740; ethanolamine ammonia-lyase small subunit: eutC (MKW11_13735).
* sn-Glycero-3-phosphoethanolamine => Ethanolamine + sn-Glycerol 3-phosphate. sn-Glycero-3-phosphoethanolamine + H2O <=> Ethanolamine + sn-Glycerol 3-phosphate (R01470, EC 3.1.4.46). Catalysed by glycerophosphoryl diester phosphodiesterase: MKW11_03350, MKW11_08815.
* CDP-diacylglycerol => Phosphatidate. CDP-diacylglycerol + H2O <=> CMP + Phosphatidate (R01797, EC 3.6.1.26). Catalysed by CDP-diacylglycerol pyrophosphatase: MKW11_10050.
* CDP-diacylglycerol => Phosphatidylglycerophosphate. CDP-diacylglycerol + sn-Glycerol 3-phosphate <=> CMP + Phosphatidylglycerophosphate (R01801, EC 2.7.8.5). Catalysed by CDP-diacylglycerol---glycerol-3-phosphate 3-phosphatidyltransferase: pgsA (MKW11_14330).
* Phosphatidylglycerol => 1,2-Diacyl-sn-glycerol + 1,2-Diacyl-sn-glycerol. Phosphatidylglycerol + H2O <=> 1,2-Diacyl-sn-glycerol + sn-Glycerol 3-phosphate (R02027, EC 3.1.4.3). Catalysed by phospholipase C: MKW11_13770, MKW11_13785, MKW11_13965.
* Phosphatidylglycerol => Cardiolipin. 2 Phosphatidylglycerol <=> Cardiolipin + Glycerol (R07390, EC 2.7.8.-). Catalysed by cardiolipin synthase A/B: cls (MKW11_00400).

Modules complete in this genome
* Phosphatidylcholine (PC) biosynthesis, PE => PC (M00091)
* Phosphatidylethanolamine (PE) biosynthesis, PA => PS => PE (M00093)
